# Integrated stress response (ISR) signaling pathway - Papio anubis (olive baboon)
KEGG pathway panu04156
Organism: Papio anubis (olive baboon) (Eukaryotes > Animals > Mammals > Primates)
Projected from a reference pathway through KEGG orthologs, so not all of it need apply to this organism.
Class: Cellular Processes > Cell growth and death

Genes
  EIF2S1 (101025391): eukaryotic translation initiation factor 2 subunit 1 [K03237]
  101025409: translation initiation factor 2 subunit 2 [K03238]
  EIF2S2 (116268524): translation initiation factor 2 subunit 2 [K03238]
  EIF2B1 (101012760): translation initiation factor eIF-2B subunit alpha [K03239]
  EIF2B5 (101008340): translation initiation factor eIF-2B subunit epsilon [K03240]
  EIF2B3 (101023076): translation initiation factor eIF-2B subunit gamma [K03241]
  EIF2S3 (101005962): translation initiation factor 2 subunit 3 [K03242]
  101018432: translation initiation factor 2 subunit 3 [K03242]
  EIF2B4 (101003795): translation initiation factor eIF-2B subunit delta [K03680]
  EIF2B2 (101018813): translation initiation factor eIF-2B subunit beta [K03754]
  HSPA9 (101020094): molecular chaperone DnaK [K04043]
  101014932: 60 kDa heat shock protein, mitochondrial [K04077; EC 5.6.1.7]
  HSPD1 (101019548): 60 kDa heat shock protein, mitochondrial [K04077; EC 5.6.1.7]
  HSP90AB1 (101000592): heat shock protein HSP 90-beta [K04079]
  HSP90AA1 (101008161): heat shock protein HSP 90-alpha [K04079]
  ATF4 (101013627): cyclic AMP-dependent transcription factor ATF-4 [K04374]
  DDIT3 (101001462): DNA damage-inducible transcript 3 protein isoform X2 [K04452]
  TNFRSF10B (101002483): tumor necrosis factor receptor superfamily member 10B isoform X2 [K04722]
  TNFRSF10A (101004108): tumor necrosis factor receptor superfamily member 10A isoform X1 [K04722]
  PPP1CA (101014342): serine/threonine-protein phosphatase PP1-alpha catalytic subunit [K06269; EC 3.1.3.16]
  PPP1CB (101016118): serine/threonine-protein phosphatase PP1-beta catalytic subunit isoform X2 [K06269; EC 3.1.3.16]
  PPP1CC (101025668): serine/threonine-protein phosphatase PP1-gamma catalytic subunit [K06269; EC 3.1.3.16]
  MTOR (101015041): serine/threonine-protein kinase mTOR isoform X2 [K07203; EC 2.7.11.1]
  RPTOR (101022424): regulatory-associated protein of mTOR isoform X1 [K07204]
  CHAC2 (101017545): glutathione-specific gamma-glutamylcyclotransferase 2 isoform X3 [K07232; EC 4.3.2.7]
  CHAC1 (101021869): glutathione-specific gamma-glutamylcyclotransferase 1 [K07232; EC 4.3.2.7]
  MLST8 (100997560): target of rapamycin complex subunit LST8 isoform X2 [K08266]
  DDIT4 (101005287): DNA damage-inducible transcript 4 protein [K08270]
  GABARAPL1 (101011002): gamma-aminobutyric acid receptor-associated protein-like 1 [K08341]
  GABARAPL2 (101020446): gamma-aminobutyric acid receptor-associated protein-like 2 isoform X4 [K08341]
  GABARAP (101025519): gamma-aminobutyric acid receptor-associated protein [K08341]
  LONP1 (101020782): lon protease homolog, mitochondrial [K08675; EC 3.4.21.53]
  EIF2AK3 (101007255): eukaryotic translation initiation factor 2-alpha kinase 3 isoform X1 [K08860; EC 2.7.11.1]
  ATF5 (101022089): activating transcription factor 5 [K09044]
  HSPA5 (101021099): endoplasmic reticulum chaperone BiP [K09490; EC 5.6.1.10]
  PMAIP1 (101013691): phorbol-12-myristate-13-acetate-induced protein 1 isoform X2 [K10131]
  BBC3 (101021738): bcl-2-binding component 3 isoform X1 [K10132]
  TELO2 (101013699): telomere length regulation protein TEL2 homolog isoform X3 [K11137]
  AKT1S1 (101022446): proline-rich AKT1 substrate 1 isoform X1 [K16184]
  EIF2AK1 (101014663): eukaryotic translation initiation factor 2-alpha kinase 1 isoform X1 [K16194; EC 2.7.11.1]
  EIF2AK2 (101011480): interferon-induced, double-stranded RNA-activated protein kinase isoform X1 [K16195; EC 2.7.11.1]
  EIF2AK4 (101014886): eIF-2-alpha kinase GCN2 isoform X1 [K16196; EC 2.7.11.1]
  PPP1R15B (101015764): protein phosphatase 1 regulatory subunit 15B [K17558]
  TRIB3 (101001099): tribbles homolog 3 [K19518]
  GRB10 (101012084): growth factor receptor-bound protein 10 isoform X3 [K20064]
  DEPTOR (101005753): DEP domain-containing mTOR-interacting protein isoform X1 [K20402]
  TTI1 (101021162): TELO2-interacting protein 1 homolog isoform X1 [K20403]
  101020981: coiled-coil-helix-coiled-coil-helix domain-containing protein 2 [K22758]
  CHCHD2 (101026053): coiled-coil-helix-coiled-coil-helix domain-containing protein 2 [K22758]
  CHCHD10 (101002830): coiled-coil-helix-coiled-coil-helix domain-containing protein 10 [K22759]
  OMA1 (101009573): metalloendopeptidase OMA1, mitochondrial isoform X1 [K23010; EC 3.4.24.-]
